Ribosome 50S subunit in Arachnia propionica F0230a

Genome GCF_000277715.1 (Actinomycetota); 33 of 33 orthologous groups present.

- RplA, Ribosomal protein L1 (COG0081): HMPREF9154_RS11150 (WP_014847291.1, 232 aa)
- RplB, Ribosomal protein L2 (COG0090): HMPREF9154_RS10965 (WP_014847255.1, 278 aa)
- RplC, Ribosomal protein L3 (COG0087): HMPREF9154_RS10980 (WP_014847258.1, 220 aa)
- RplD, Ribosomal protein L4 (COG0088): HMPREF9154_RS10975 (WP_014847257.1, 235 aa)
- RplE, Ribosomal protein L5 (COG0094): HMPREF9154_RS10830 (WP_014847228.1, 206 aa)
- RplF, Ribosomal protein L6P/L9E (COG0097): HMPREF9154_RS10815 (WP_014847225.1, 180 aa)
- RplI, Ribosomal protein L9 (COG0359): HMPREF9154_RS11365 (WP_014847329.1, 148 aa)
- RplJ, Ribosomal protein L10 (COG0244): HMPREF9154_RS11080 (WP_014847278.1, 203 aa)
- RplK, Ribosomal protein L11 (COG0080): HMPREF9154_RS11155 (WP_014847292.1, 142 aa)
- RplL, Ribosomal protein L7/L12 (COG0222): HMPREF9154_RS11075 (WP_014847277.1, 131 aa)
- RplM, Ribosomal protein L13 (COG0102): HMPREF9154_RS10510 (WP_041696563.1, 147 aa)
- RplN, Ribosomal protein L14 (COG0093): HMPREF9154_RS10840 (WP_014847230.1, 122 aa)
- RplO, Ribosomal protein L15 (COG0200): HMPREF9154_RS10795 (WP_014847221.1, 146 aa)
- RplP, Ribosomal protein L16/L10AE (COG0197): HMPREF9154_RS10945 (WP_014847251.1, 139 aa)
- RplQ, Ribosomal protein L17 (COG0203): HMPREF9154_RS10730 (WP_014847208.1, 126 aa)
- RplR, Ribosomal protein L18 (COG0256): HMPREF9154_RS10810 (WP_014847224.1, 127 aa)
- RplS, Ribosomal protein L19 (COG0335): HMPREF9154_RS06355 (WP_041697379.1, 116 aa)
- RplT, Ribosomal protein L20 (COG0292): HMPREF9154_RS09835 (WP_014847032.1, 122 aa)
- RplU, Ribosomal protein L21 (COG0261): HMPREF9154_RS08790 (WP_014846834.1, 102 aa)
- RplV, Ribosomal protein L22 (COG0091): HMPREF9154_RS10955 (WP_014847253.1, 133 aa)
- RplW, Ribosomal protein L23 (COG0089): HMPREF9154_RS10970 (WP_014847256.1, 102 aa)
- RplX, Ribosomal protein L24 (COG0198): HMPREF9154_RS10835 (WP_014847229.1, 123 aa)
- RplY, Ribosomal protein L25 (general stress protein Ctc) (COG1825): HMPREF9154_RS02780 (WP_014845694.1, 97 aa)
- RpmA, Ribosomal protein L27 (COG0211): HMPREF9154_RS08785 (WP_014846833.1, 85 aa)
- RpmB, Ribosomal protein L28 (COG0227): HMPREF9154_RS06175 (WP_014846338.1, 61 aa), HMPREF9154_RS11130 (WP_014847287.1, 78 aa)
- RpmC, Ribosomal protein L29 (COG0255): HMPREF9154_RS10940 (WP_014847250.1, 77 aa)
- RpmD, Ribosomal protein L30/L7E (COG1841): HMPREF9154_RS10800 (WP_014847222.1, 60 aa)
- RpmE, Ribosomal protein L31 (COG0254): HMPREF9154_RS06765 (WP_014846447.1, 71 aa), HMPREF9154_RS11135 (WP_041697718.1, 82 aa)
- RpmF, Ribosomal protein L32 (COG0333): HMPREF9154_RS06245 (WP_014846352.1, 63 aa)
- RpmG, Ribosomal protein L33 (COG0267): HMPREF9154_RS11125 (WP_014847286.1, 55 aa), HMPREF9154_RS11190 (WP_014847298.1, 56 aa)
- RpmH, Ribosomal protein L34 (COG0230): HMPREF9154_RS15305 (WP_014848093.1, 45 aa)
- RpmI, Ribosomal protein L35 (COG0291): HMPREF9154_RS09840 (WP_014847033.1, 68 aa)
- RpmJ, Ribosomal protein L36 (COG0257): HMPREF9154_RS10755 (WP_002514836.1, 37 aa)
